MapMan bin: Phytohormone action > auxin > transport > polar auxin transport > regulatory kinase (PINOID)
Species: Dioscorea dumetorum
Database: MapMan bin assignment (PLAZA 5.0)
Identifier: 11.2.4.1.2
Parent bin: Phytohormone action > auxin > transport > polar auxin transport

Genes assigned to this bin (3):
- DDU565G0259
- DDU556G1392
- DDU221G0008
